Streptomycin biosynthesis - Lacticaseibacillus paracasei BL23
KEGG pathway lcb00521
Organism: Lacticaseibacillus paracasei BL23 (Prokaryotes > Bacteria > Bacilli > Lacticaseibacillus)
Projected from a reference pathway through KEGG orthologs, so not all of it need apply to this organism.
Class: Metabolism > Biosynthesis of other secondary metabolites

dTDP-L-Rha biosynthesis, Glc-1P => dTDP-L-Rha (module M00793, complete in this genome)
1) D-Glucose 1-phosphate => dTDP-glucose. dTTP + D-Glucose 1-phosphate <=> Diphosphate + dTDP-glucose (R02328, EC 2.7.7.24). Catalysed by glucose-1-phosphate thymidylyltransferase: rmlA (LCABL_21820), rmlA (LCABL_22230).
2) dTDP-glucose => dTDP-4-oxo-6-deoxy-D-glucose. dTDP-glucose <=> dTDP-4-oxo-6-deoxy-D-glucose + H2O (R06513, EC 4.2.1.46). Catalysed by dTDP-glucose 4,6-dehydratase: rmlB (LCABL_21800), rmlB (LCABL_22210).
3) dTDP-4-oxo-6-deoxy-D-glucose <=> dTDP-4-dehydro-beta-L-rhamnose (R06514, EC 5.1.3.13). Catalysed by dTDP-4-dehydrorhamnose 3,5-epimerase: rmlC (LCABL_21810), rmlC (LCABL_22220).
4) dTDP-4-dehydro-beta-L-rhamnose => dTDP-L-rhamnose. dTDP-L-rhamnose + NADP+ <=> dTDP-4-dehydro-beta-L-rhamnose + NADPH + H+ (R02777, EC 1.1.1.133). Catalysed by dTDP-4-dehydrorhamnose reductase: rmlD (LCABL_21790), rmlD (LCABL_22200).

Further reactions
- D-Glucose 1-phosphate <=> D-Glucose 6-phosphate (R08639, EC 5.4.2.2). Catalysed by phosphoglucomutase: pgm (LCABL_10630).
- 1D-myo-Inositol 3-phosphate => myo-Inositol. 1D-myo-Inositol 3-phosphate + H2O <=> myo-Inositol + Orthophosphate (R01187, EC 3.1.3.25). Catalysed by myo-inositol-1(or 4)-monophosphatase: suhB (LCABL_15420).
- myo-Inositol => 2,4,6/3,5-Pentahydroxycyclohexanone. myo-Inositol + NAD+ <=> 2,4,6/3,5-Pentahydroxycyclohexanone + NADH + H+ (R01183, EC 1.1.1.18). Catalysed by myo-inositol 2-dehydrogenase / D-chiro-inositol 1-dehydrogenase: iolG1 (LCABL_02210), iolG2 (LCABL_02220).
- D-Glucose => D-Glucose 6-phosphate. ATP + D-Glucose <=> ADP + D-Glucose 6-phosphate (R00299, EC 2.7.1.2). Catalysed by glucokinase: glk (LCABL_18750).

Modules complete in this genome
- dTDP-L-Rha biosynthesis, Glc-1P => dTDP-L-Rha (M00793)
